Pathway: ABC transporters - Candidatus Reidiella endopervernicosa
KEGG pathway rev02010
Organism: Candidatus Reidiella endopervernicosa (Prokaryotes > Bacteria > other Gammaproteobacteria > Reidiella)
The steps and any description are KEGG's general ones. This genome's genes are matched to them by orthology.
Class: Environmental Information Processing > Membrane transport

## Interactions and regulation (reference wiring, genes placed by orthology)
  Orthophosphate is linked to the complex of HUE57_00710 [pstB] + pstA + pstS/HUE57_10940 [pstS]/HUE57_16715 [pstS] (relation type not given).
  Nitrate/Nitrite/Cyanate is linked to the complex of HUE57_17360 [nrtB] + HUE57_17365 [nrtA] (relation type not given).
  Spermidine/Putrescine is linked to the complex of HUE57_16275 [potB] + HUE57_02010 [potD]/HUE57_13445 [potD] (relation type not given).
  Fe3+ is linked to the complex of HUE57_04260 [afuB] + HUE57_04265 [afuA]/HUE57_04275 [afuA] (relation type not given).
  Molybdate is linked to the complex of modC + modB (relation type not given).
  Phospholipid is linked to the complex of HUE57_06735 [mlaF]/HUE57_07590 [mlaF] + mlaE/HUE57_06740 [mlaE] + HUE57_07610 [mlaC] + mlaD/HUE57_06725 [mlaD]/HUE57_06730 [mlaD] + HUE57_07615 [mlaB] (relation type not given).

## Genes
  HUE57_17365: ABC transporter substrate-binding protein [K15576]
  HUE57_17360: ABC transporter permease [K15577]
  modB (HUE57_04300): molybdate ABC transporter permease subunit [K02018]
  modC (HUE57_04305): molybdenum ABC transporter ATP-binding protein [K02017; EC 7.3.2.5]
  HUE57_04265: extracellular solute-binding protein [K02012]
  HUE57_04275: substrate-binding domain-containing protein [K02012]
  HUE57_04260: iron ABC transporter permease [K02011]
  HUE57_02010: hypothetical protein [K11069]
  HUE57_13445: extracellular solute-binding protein [K11069]
  HUE57_16275: hypothetical protein [K11071]
  HUE57_07610: ABC transporter substrate-binding protein [K07323]
  HUE57_06725: hypothetical protein [K02067]
  HUE57_06730: MCE family protein [K02067]
  mlaD (HUE57_07600): outer membrane lipid asymmetry maintenance protein MlaD [K02067]
  HUE57_06740: ABC transporter permease [K02066]
  mlaE (HUE57_07595): lipid asymmetry maintenance ABC transporter permease subunit MlaE [K02066]
  HUE57_07615: STAS domain-containing protein [K07122]
  HUE57_06735: ATP-binding cassette domain-containing protein [K02065]
  HUE57_07590: ATP-binding cassette domain-containing protein [K02065]
  pstS (HUE57_00725): phosphate ABC transporter substrate-binding protein PstS family protein [K02040]
  HUE57_10940: substrate-binding domain-containing protein [K02040]
  HUE57_16715: substrate-binding domain-containing protein [K02040]
  pstA (HUE57_00715): phosphate ABC transporter permease PstA [K02038]
  HUE57_00710: phosphate ABC transporter ATP-binding protein [K02036; EC 7.3.2.1]
  HUE57_08745: ABC transporter substrate-binding protein [K13893]
